G2/M DNA damage checkpoint

Organism: Xenopus tropicalis
Source: Reactome R-XTR-69473

Inferred computationally, by protein orthology, from the curated human pathway; names of forms and residue numbers follow that pathway's proteins.

Part of: G2/M Checkpoints
Child pathways:
- Chk1/Chk2(Cds1) mediated inactivation of Cyclin B:Cdk1 complex

Steps in order:

1. p-T68-CHEK2 dimerizes
Reaction: 2 phospho-chek2 {O-phospho-L-threonine at 68} -> p-T68-CHEK2 dimer
Compartment: nucleoplasm
Where:
  p-T68-CHEK2 dimer = complex of 2 phospho-chek2 {O-phospho-L-threonine at 68}
References, PMID: 19782031
Next: step 2

2. p-T68-CHEK2 autophosphorylates
Reaction: p-T68-CHEK2 dimer + 3 ATP -> 3 ADP + 2 phospho-chek2 {O-phospho-L-threonine at 68, O-phospho-L-serine at 379, O-phospho-L-threonine at 383, O-phospho-L-threonine at 387}
Compartment: nucleoplasm
Catalysed by: p-T68-CHEK2 dimer, protein serine/threonine kinase activity (EC 2.7.11.-)
References, PMID: 19782031, 11390408, 18644861
Leads on, in another pathway, to: CHEK2 phosphorylates TP53 (in Stabilization of p53); Phosphorylation of CDC25A by CHEK2 (in Ubiquitin-Mediated Degradation of Phosphorylated Cdc25A)

Members (sub-pathways included) (6): ccna1, ccna2, ccnb1.2, cdk1, chek2, wee1